# D-Amino acid metabolism - Diabrotica virgifera virgifera (western corn rootworm)
KEGG pathway dvv00470
Organism: Diabrotica virgifera virgifera (western corn rootworm) (Eukaryotes > Animals > Insects > Coleoptera)
Genes are placed on KEGG's reference pathway by orthology. The organism may not use every step.
Class: Metabolism > Metabolism of other amino acids

Reactions:
- cis-4-Hydroxy-D-proline => 1-Pyrroline-4-hydroxy-2-carboxylate. cis-4-Hydroxy-D-proline + Oxygen <=> 1-Pyrroline-4-hydroxy-2-carboxylate + Hydrogen peroxide (R04221, EC 1.4.3.3). Catalysed by D-amino-acid oxidase: Daao2 (114337881).
- D-Ornithine => 5-Amino-2-oxopentanoic acid. D-Ornithine + H2O + Oxygen <=> 5-Amino-2-oxopentanoic acid + Ammonia + Hydrogen peroxide (R02457, EC 1.4.3.3). Catalysed by D-amino-acid oxidase: Daao2.
- D-Arginine => 5-Guanidino-2-oxopentanoate. D-Arginine + H2O + Oxygen <=> 5-Guanidino-2-oxopentanoate + Ammonia + Hydrogen peroxide (R02923, EC 1.4.3.3). Catalysed by D-amino-acid oxidase: Daao2.
- D-Aspartate => Oxaloacetate. D-Aspartate + H2O + Oxygen <=> Oxaloacetate + Ammonia + Hydrogen peroxide (R00359, EC 1.4.3.1). Catalysed by D-aspartate oxidase: Daao1 (114340388).
- D-Glutamine => D-Glutamate. D-Glutamine + H2O <=> D-Glutamate + Ammonia (R01579, EC 3.5.1.2). Catalysed by glutaminase: 126893188.
- D-Proline => 1-Pyrroline-2-carboxylate. D-Proline + Oxygen <=> 1-Pyrroline-2-carboxylate + Hydrogen peroxide (R02894, EC 1.4.3.3). Catalysed by D-amino-acid oxidase: Daao2.
